A KEGG organism pathway
Organism: Pseudobacter ginsenosidimutans (Prokaryotes > Bacteria > Bacteroidota > Pseudobacter)
Genes are placed on KEGG's reference pathway by orthology. The organism may not use every step.

[Genes]
rplK (FSB84_00330): large subunit ribosomal protein L11 [K02867]
rplP (FSB84_29545): large subunit ribosomal protein L16 [K02878]
rplB (FSB84_29565): large subunit ribosomal protein L2 [K02886]
rplT (FSB84_22110): large subunit ribosomal protein L20 [K02887]
rplU (FSB84_18715): large subunit ribosomal protein L21 [K02888]
FSB84_29555: 50S ribosomal protein L22 [K02890]
FSB84_01625: 50S ribosomal protein L25 [K02897]
FSB84_18710: 50S ribosomal protein L27 [K02899]
rpmB (FSB84_23565): large subunit ribosomal protein L28 [K02902]
rpmD (FSB84_29490): large subunit ribosomal protein L30 [K02907]
rpmF (FSB84_19515): large subunit ribosomal protein L32 [K02911]
rpmG (FSB84_23570): large subunit ribosomal protein L33 [K02913]
rpmI (FSB84_22105): large subunit ribosomal protein L35 [K02916]
rplD (FSB84_29575): large subunit ribosomal protein L4 [K02926]
rplE (FSB84_29520): large subunit ribosomal protein L5 [K02931]
rplI (FSB84_01905): large subunit ribosomal protein L9 [K02939]
FSB84_29455: 30S ribosomal protein S1 [K02945]
rpsK (FSB84_28585): small subunit ribosomal protein S11 [K02948]
rpsM (FSB84_28590): small subunit ribosomal protein S13 [K02952]
rpsN (FSB84_29515): small subunit ribosomal protein S14 [K02954]
rpsO (FSB84_21455): small subunit ribosomal protein S15 [K02956]
rpsP (FSB84_03235): small subunit ribosomal protein S16 [K02959]
rpsQ (FSB84_29535): small subunit ribosomal protein S17 [K02961]
rpsR (FSB84_01900): small subunit ribosomal protein S18 [K02963]
rpsS (FSB84_29560): small subunit ribosomal protein S19 [K02965]
rpsB (FSB84_08120): small subunit ribosomal protein S2 [K02967]
rpsC (FSB84_29550): small subunit ribosomal protein S3 [K02982]
rpsD (FSB84_28580): small subunit ribosomal protein S4 [K02986]
rpsF (FSB84_01895): small subunit ribosomal protein S6 [K02990]
rpsG (FSB84_29640): small subunit ribosomal protein S7 [K02992]
rpsH (FSB84_29510): small subunit ribosomal protein S8 [K02994]
rpsI (FSB84_08115): small subunit ribosomal protein S9 [K02996]

Name of this pathway: Ribosome - Pseudobacter ginsenosidimutans
KEGG pathway pgo03010
Class: Genetic Information Processing > Translation
